# Solute transport > carrier-mediated transport > APC superfamily > AAAP family > proline transporter (ProT)

Organism: Eucalyptus grandis
Source: MapMan bin assignment (PLAZA 5.0)

Genes assigned to this bin (2):
- LOC104454359 (proline transporter 2)
- LOC104417372 (proline transporter 2)

Identifier: 24.2.3.4.3
Parent bin: Solute transport > carrier-mediated transport > APC superfamily > AAAP family
